L-arginine biosynthesis in Ruegeria intermedia

Class: Amino-acid biosynthesis. Proteins placed by automatic annotation (unreviewed entries).

Sub-pathway: N(2)-acetyl-L-ornithine from L-glutamate
Step 1 of 4: amino-acid N-acetyltransferase (EC 2.3.1.1); glutamate N-acetyltransferase (EC 2.3.1.35). Genes: argJ (SAMN05444279_10139, A0A1M4SCL0)
  L-glutamate + acetyl-CoA = N-acetyl-L-glutamate + CoA + H(+) [RHEA:24292]
  N(2)-acetyl-L-ornithine + L-glutamate = N-acetyl-L-glutamate + L-ornithine [RHEA:15349]
Step 2 of 4: acetylglutamate kinase (EC 2.7.2.8). Genes: argB (SAMN05444279_105151, A0A1M4V5Z6)
  N-acetyl-L-glutamate + ATP = N-acetyl-L-glutamyl 5-phosphate + ADP [RHEA:14629]
Step 3 of 4: N-acetyl-gamma-glutamyl-phosphate reductase (EC 1.2.1.38). Genes: argC (SAMN05444279_10677, A0A1M4VIK0)
  N-acetyl-L-glutamate 5-semialdehyde + phosphate + NADP(+) = N-acetyl-L-glutamyl 5-phosphate + NADPH + H(+) [RHEA:21588]
Step 4 of 4: acetylornithine transaminase (EC 2.6.1.11). Genes: argD (SAMN05444279_11022, A0A1M4WY26)
  N(2)-acetyl-L-ornithine + 2-oxoglutarate = N-acetyl-L-glutamate 5-semialdehyde + L-glutamate [RHEA:18049]

Sub-pathway: carbamoyl phosphate from bicarbonate
Step 1 of 1: carbamoyl-phosphate synthase (glutamine-hydrolyzing) (EC 6.3.5.5). Genes: carA (SAMN05444279_11313, A0A1M4XVY6)
  hydrogencarbonate + L-glutamine + 2 ATP + H2O = carbamoyl phosphate + L-glutamate + 2 ADP + phosphate + 2 H(+) [RHEA:18633]
  L-glutamine + H2O = L-glutamate + NH4(+) [RHEA:15889]
Step 1 of 1: carbamoyl-phosphate synthase (glutamine-hydrolyzing) (EC 6.3.5.5); carbamoyl-phosphate synthase (ammonia) (EC 6.3.4.16). Genes: carB (SAMN05444279_1032, A0A1M4TTM8)
  hydrogencarbonate + L-glutamine + 2 ATP + H2O = carbamoyl phosphate + L-glutamate + 2 ADP + phosphate + 2 H(+) [RHEA:18633]
  hydrogencarbonate + NH4(+) + 2 ATP = carbamoyl phosphate + 2 ADP + phosphate + 2 H(+) [RHEA:18029]

Sub-pathway: L-arginine from L-ornithine and carbamoyl phosphate
Step 2 of 3: argininosuccinate synthase (EC 6.3.4.5). Genes: argG (SAMN05444279_10180, A0A1M4SFM2)
  L-citrulline + L-aspartate + ATP = 2-(N(omega)-L-arginino)succinate + AMP + diphosphate + H(+) [RHEA:10932]
Step 3 of 3: argininosuccinate lyase (EC 4.3.2.1). Genes: argH (SAMN05444279_12546, A0A1M5AFZ9)
  2-(N(omega)-L-arginino)succinate = fumarate + L-arginine [RHEA:24020]
